Ubiquinone and other terpenoid-quinone biosynthesis - Allochromatium vinosum
KEGG pathway alv00130
Organism: Allochromatium vinosum (Prokaryotes > Bacteria > other Gammaproteobacteria > Allochromatium)
Derived from the reference map by orthology, which does not show that the pathway is active here.
Class: Metabolism > Metabolism of cofactors and vitamins

Ubiquinone (UQ), also called coenzyme Q, and plastoquinone (PQ) are electron carriers in oxidative phosphorylation and photosynthesis, respectively. The quinoid nucleus of ubiquinone is derived from the shikimate pathway; 4-hydroxybenzoate is directly formed from chorismate in bacteria, while it can be formed from either chorismate or tyrosine in yeast. The following biosynthesis of terpenoid moiety involves reactions of prenylation, decarboxylation, and three hydroxylations alternating with three methylations. The order of these reactions are somewhat different between bacteria and yeast. Phylloquinone (vitamin K1), menaquinone (vitamin K2), and tocopherol (vitamin E) are fat-soluble vitamins. Phylloquinone is a compound present in all photosynthetic plants serving as a cofactor for photosystem I-mediated electron transport. Menaquinone is an obligatory component of the electron-transfer pathway in bacteria.

Menaquinone biosynthesis, chorismate (+ polyprenyl-PP) => menaquinol (module M00116, partly present)
Step 1: Chorismate <=> Isochorismate (R01717, EC 5.4.4.2). Catalysed by menaquinone-specific isochorismate synthase: Alvin_0628.
Step 2: Isochorismate => 2-Succinyl-5-enolpyruvyl-6-hydroxy-3-cyclohexene-1-carboxylate. Isochorismate + 2-Oxoglutarate <=> 2-Succinyl-5-enolpyruvyl-6-hydroxy-3-cyclohexene-1-carboxylate + CO2 (R08165, EC 2.2.1.9). Catalysed by 2-succinyl-5-enolpyruvyl-6-hydroxy-3-cyclohexene-1-carboxylate synthase: Alvin_0627.
Step 3: 2-Succinyl-5-enolpyruvyl-6-hydroxy-3-cyclohexene-1-carboxylate => (1R,6R)-6-Hydroxy-2-succinylcyclohexa-2,4-diene-1-carboxylate. 2-Succinyl-5-enolpyruvyl-6-hydroxy-3-cyclohexene-1-carboxylate <=> (1R,6R)-6-Hydroxy-2-succinylcyclohexa-2,4-diene-1-carboxylate + Pyruvate (R08166, EC 4.2.99.20). Catalysed by 2-succinyl-6-hydroxy-2,4-cyclohexadiene-1-carboxylate synthase: Alvin_0765.
Step 4: (1R,6R)-6-Hydroxy-2-succinylcyclohexa-2,4-diene-1-carboxylate => 2-Succinylbenzoate. 2-Succinylbenzoate + H2O <=> (1R,6R)-6-Hydroxy-2-succinylcyclohexa-2,4-diene-1-carboxylate (R04031, EC 4.2.1.113). Catalysed by o-succinylbenzoate synthase: Alvin_0622.
Step 5: 2-Succinylbenzoate => 2-Succinylbenzoyl-CoA. ATP + 2-Succinylbenzoate + CoA <=> AMP + Diphosphate + 2-Succinylbenzoyl-CoA (R04030, EC 6.2.1.26). Catalysed by o-succinylbenzoate---CoA ligase: Alvin_2631.
Step 6: 2-Succinylbenzoyl-CoA <=> 1,4-Dihydroxy-2-naphthoyl-CoA. 2-Succinylbenzoyl-CoA <=> 1,4-Dihydroxy-2-naphthoyl-CoA + H2O (R07263, EC 4.1.3.36). Catalysed by naphthoate synthase: Alvin_0624.
Step 7: 1,4-Dihydroxy-2-naphthoyl-CoA => 1,4-Dihydroxy-2-naphthoate. 1,4-Dihydroxy-2-naphthoyl-CoA + H2O <=> 1,4-Dihydroxy-2-naphthoate + CoA (R07262, EC 3.1.2.28). Catalysed by 1,4-dihydroxy-2-naphthoyl-CoA hydrolase: Alvin_0597.
Step 8: 1,4-Dihydroxy-2-naphthoate + all-trans-Polyprenyl diphosphate => Demethylmenaquinol. all-trans-Polyprenyl diphosphate + 1,4-Dihydroxy-2-naphthoate <=> Demethylmenaquinol + Diphosphate + CO2 (R10757, EC 2.5.1.74). Catalysed by 1,4-dihydroxy-2-naphthoate polyprenyltransferase: Alvin_0623.
Step 9: Demethylmenaquinol => Menaquinol. Demethylmenaquinol + S-Adenosyl-L-methionine <=> Menaquinol + S-Adenosyl-L-homocysteine (R09736, EC 2.1.1.163). Catalysed by demethylmenaquinone methyltransferase / 2-methoxy-6-polyprenyl-1,4-benzoquinol methylase: Alvin_2976.

Ubiquinone biosynthesis, prokaryotes, chorismate (+ polyprenyl-PP) => ubiquinol (module M00117, partly present)
Step 1: Chorismate <=> 4-Hydroxybenzoate. Reaction R01302. No gene is listed for this step.
Step 2: 4-Hydroxybenzoate + all-trans-Polyprenyl diphosphate => 4-Hydroxy-3-polyprenylbenzoate. all-trans-Polyprenyl diphosphate + 4-Hydroxybenzoate <=> 4-Hydroxy-3-polyprenylbenzoate + Diphosphate (R05000, EC 2.5.1.39). Catalysed by 4-hydroxybenzoate polyprenyltransferase: Alvin_0488.
Step 3: 4-Hydroxy-3-polyprenylbenzoate => 2-Polyprenylphenol. 2-Polyprenylphenol + CO2 <=> 4-Hydroxy-3-polyprenylbenzoate (R04985, EC 4.1.1.98). Catalysed by 4-hydroxy-3-polyprenylbenzoate decarboxylase: Alvin_0304; flavin prenyltransferase: Alvin_1089.
Step 4: 2-Polyprenylphenol => 2-Polyprenyl-6-hydroxyphenol. 2-Polyprenylphenol + NADPH + H+ + Oxygen <=> 2-Polyprenyl-6-hydroxyphenol + NADP+ + H2O (R08768, EC 1.14.13.240). Catalysed by 2-polyprenylphenol 6-hydroxylase: Alvin_2907.
Step 5: 2-Polyprenyl-6-hydroxyphenol => 2-Polyprenyl-6-methoxyphenol. 2-Polyprenyl-6-hydroxyphenol + S-Adenosyl-L-methionine <=> 2-Polyprenyl-6-methoxyphenol + S-Adenosyl-L-homocysteine (R08769, EC 2.1.1.222). Catalysed by 2-polyprenyl-6-hydroxyphenyl methylase / 3-demethylubiquinone-9 3-methyltransferase: Alvin_0579, Alvin_1994.
Step 6: 2-Polyprenyl-6-methoxyphenol => 2-Methoxy-6-all-trans-polyprenyl-1,4-benzoquinol. 2-Polyprenyl-6-methoxyphenol + Oxygen <=> 2-Methoxy-6-all-trans-polyprenyl-1,4-benzoquinol + H2O (R12658, EC 1.14.13.-). Catalysed by 2-octaprenyl-6-methoxyphenol hydroxylase: Alvin_2906.
Step 7: 2-Methoxy-6-all-trans-polyprenyl-1,4-benzoquinol => 5-Methoxy-2-methyl-3-(all-trans-polyprenyl)benzene-1,4-diol. S-Adenosyl-L-methionine + 2-Methoxy-6-all-trans-polyprenyl-1,4-benzoquinol <=> S-Adenosyl-L-homocysteine + 5-Methoxy-2-methyl-3-(all-trans-polyprenyl)benzene-1,4-diol (R09737, EC 2.1.1.201). Catalysed by demethylmenaquinone methyltransferase / 2-methoxy-6-polyprenyl-1,4-benzoquinol methylase: Alvin_2976.
Step 8: 5-Methoxy-2-methyl-3-(all-trans-polyprenyl)benzene-1,4-diol => 3-Demethylubiquinol. 5-Methoxy-2-methyl-3-(all-trans-polyprenyl)benzene-1,4-diol + Reduced acceptor + Oxygen <=> 3-Demethylubiquinol + Acceptor + H2O (R12067, EC 1.14.99.60). Catalysed by 3-demethoxyubiquinol 3-hydroxylase: Alvin_0173.
Step 9: 3-Demethylubiquinol => Ubiquinol. S-Adenosyl-L-methionine + 3-Demethylubiquinol <=> S-Adenosyl-L-homocysteine + Ubiquinol (R12657, EC 2.1.1.64). Catalysed by 2-polyprenyl-6-hydroxyphenyl methylase / 3-demethylubiquinone-9 3-methyltransferase: Alvin_0579, Alvin_1994.

Ubiquinone biosynthesis, O2-independent, prokaryotes, chorismate (+ polyprenyl-PP) => ubiquinol (module M00989, partly present)
Step 1: Chorismate <=> 4-Hydroxybenzoate. Reaction R01302. No gene is listed for this step.
Step 2: 4-Hydroxybenzoate + all-trans-Polyprenyl diphosphate => 4-Hydroxy-3-polyprenylbenzoate. Reaction R05000 (Alvin_0488), as in step 2 of module M00117.
Step 3: 4-Hydroxy-3-polyprenylbenzoate => 2-Polyprenylphenol. Reaction R04985 (Alvin_0304, Alvin_1089), as in step 3 of module M00117.
Step 4: 2-Polyprenylphenol => 2-Polyprenyl-6-hydroxyphenol. 2-Polyprenylphenol + Prephenate + Acceptor <=> 2-Polyprenyl-6-hydroxyphenol + Phenylpyruvate + CO2 + Reduced acceptor (R13439, EC 1.97.1.15). Catalysed by 2-(all-trans-polyprenyl)phenol 6-hydroxylase (prephenate) UbiU: Alvin_1065; 2-(all-trans-polyprenyl)phenol 6-hydroxylase (prephenate) UbiV: Alvin_1066.
Step 5: 2-Polyprenyl-6-hydroxyphenol => 2-Polyprenyl-6-methoxyphenol. Reaction R08769 (Alvin_0579, Alvin_1994), as in step 5 of module M00117.
Step 6: 2-Polyprenyl-6-methoxyphenol => 2-Methoxy-6-all-trans-polyprenyl-1,4-benzoquinol. 2-Polyprenyl-6-methoxyphenol + Prephenate + Acceptor <=> 2-Methoxy-6-all-trans-polyprenyl-1,4-benzoquinol + Phenylpyruvate + CO2 + Reduced acceptor (R13440, EC 1.97.1.15). Catalysed by 2-(all-trans-polyprenyl)phenol 6-hydroxylase (prephenate) UbiU: Alvin_1065; 2-(all-trans-polyprenyl)phenol 6-hydroxylase (prephenate) UbiV: Alvin_1066.
Step 7: 2-Methoxy-6-all-trans-polyprenyl-1,4-benzoquinol => 5-Methoxy-2-methyl-3-(all-trans-polyprenyl)benzene-1,4-diol. Reaction R09737 (Alvin_2976), as in step 7 of module M00117.
Step 8: 5-Methoxy-2-methyl-3-(all-trans-polyprenyl)benzene-1,4-diol => 3-Demethylubiquinol. 5-Methoxy-2-methyl-3-(all-trans-polyprenyl)benzene-1,4-diol + Prephenate + Acceptor <=> 3-Demethylubiquinol + Phenylpyruvate + CO2 + Reduced acceptor (R13441, EC 1.97.1.15). Catalysed by 2-(all-trans-polyprenyl)phenol 6-hydroxylase (prephenate) UbiU: Alvin_1065; 2-(all-trans-polyprenyl)phenol 6-hydroxylase (prephenate) UbiV: Alvin_1066.
Step 9: 3-Demethylubiquinol => Ubiquinol. Reaction R12657 (Alvin_0579, Alvin_1994), as in step 9 of module M00117.

Further reactions
  Phylloquinone => Phylloquinol. Phylloquinone + NADH + H+ <=> Phylloquinol + NAD+ (R03816, EC 1.6.5.2). Catalysed by NAD(P)H dehydrogenase (quinone): Alvin_1633.
  Links 2-Polyprenyl-3-methyl-6-methoxy-1,4-benzoquinone and 2-Polyprenyl-3-methyl-5-hydroxy-6-methoxy-1,4-benzoquinone. 2-Polyprenyl-3-methyl-6-methoxy-1,4-benzoquinone + Reduced acceptor + Oxygen <=> 2-Polyprenyl-3-methyl-5-hydroxy-6-methoxy-1,4-benzoquinone + Acceptor + H2O (R08775, EC 1.14.13.-). Catalysed by 3-demethoxyubiquinol 3-hydroxylase: Alvin_0173.
  Menaquinone => Menaquinol. Menaquinone + H+ + NADH <=> Menaquinol + NAD+ (R02964, EC 1.6.5.2). Catalysed by NAD(P)H dehydrogenase (quinone): Alvin_1633.
  2-Polyprenyl-6-methoxyphenol + Oxygen <=> 2-Polyprenyl-6-methoxy-1,4-benzoquinone + H2O (R08773, EC 1.14.13.-). Catalysed by 2-octaprenyl-6-methoxyphenol hydroxylase: Alvin_2906.
  2-Polyprenyl-6-methoxy-1,4-benzoquinone + S-Adenosyl-L-methionine <=> 2-Polyprenyl-3-methyl-6-methoxy-1,4-benzoquinone + S-Adenosyl-L-homocysteine (R08774). Catalysed by demethylmenaquinone methyltransferase / 2-methoxy-6-polyprenyl-1,4-benzoquinol methylase: Alvin_2976.

Other genes on the map
  Alvin_1393: Sterol-binding domain protein [K24843]

Compounds on the reference map, across all species
L-Tyrosine; 4-Hydroxybenzoate; p-Coumaroyl-CoA; Chorismate; Geranyl diphosphate; Geranylgeranyl diphosphate; Ubiquinol; trans-Cinnamate; Homogentisate; 4-Coumarate; Menaquinone; Isochorismate; 3-(4-Hydroxyphenyl)pyruvate; Phylloquinone; alpha-Tocopherol; gamma-Tocopherol; 2-Succinylbenzoate; 4-Hydroxybenzoyl-CoA; 2-Succinylbenzoyl-CoA; Phylloquinol; 1,4-Dihydroxy-2-naphthoate; (R)-3-(4-Hydroxyphenyl)lactate; 4-(beta-D-Glucosyloxy)benzoate; all-trans-Nonaprenyl diphosphate; Phytyl diphosphate; 2-Polyprenylphenol; (1R,6R)-6-Hydroxy-2-succinylcyclohexa-2,4-diene-1-carboxylate; Menaquinol; all-trans-Polyprenyl diphosphate; 4-Hydroxy-3-polyprenylbenzoate; Vitamin K1 epoxide; Spirodilactone; Geranylhydroquinone; 2-Phytyl-1,4-naphthoquinone; delta-Tocopherol; beta-Tocopherol; alpha-Tocotrienol; beta-Tocotrienol; gamma-Tocotrienol; delta-Tocotrienol; 1,4-Dihydroxy-2-naphthoyl-CoA; 2-Methyl-6-phytylquinol; 2,3-Dimethyl-5-phytylquinol; 2-Succinyl-5-enolpyruvyl-6-hydroxy-3-cyclohexene-1-carboxylate; Plastoquinol-9; Futalosine; Dehypoxanthine futalosine; Cyclic dehypoxanthine futalosine; 1,4-Dihydroxy-6-naphthoate; Shikonin; 2-Polyprenyl-6-hydroxyphenol; 2-Polyprenyl-6-methoxyphenol; 3,4-Dihydroxy-5-polyprenylbenzoate; 3-Methoxy-4-hydroxy-5-polyprenylbenzoate; 2-Methyl-6-solanyl-1,4-benzoquinol; Geranyl-hydroxybenzoate; 3''-Hydroxy-geranylhydroquinone; Deoxyshikonin; Dihydroechinofuran; Dihydroshikonofuran; Demethylmenaquinol; 2-Methoxy-6-all-trans-polyprenyl-1,4-benzoquinol; 5-Methoxy-2-methyl-3-(all-trans-polyprenyl)benzene-1,4-diol; 2,3-Epoxymenaquinone; 6-Geranylgeranyl-2-methylbenzene-1,4-diol; 6-Geranylgeranyl-2,3-dimethylbenzene-1,4-diol; 3-[(1-Carboxyvinyl)oxy]benzoate; 6-Amino-6-deoxyfutalosine; Demethylphylloquinol; 3-Demethylubiquinol; 2-Carboxy-1,4-naphthoquinone

Related pathways
  Oxidative phosphorylation; Phenylalanine, tyrosine and tryptophan biosynthesis; Terpenoid backbone biosynthesis
